Glutamine biosynthesis in Palaeococcus pacificus DY20341

Genome GCF_000725425.1 (Euryarchaeota); 3 of 6 orthologous groups present.

- GdhA, Glutamate dehydrogenase (COG0334; EC 1.4.1.2;EC 1.4.1.4): PAP_RS09500 (WP_048165779.1, 419 aa)
  L-glutamate + NAD(+) + H2O = 2-oxoglutarate + NH4(+) + NADH + H(+); L-glutamate + NADP(+) + H2O = 2-oxoglutarate + NH4(+) + NADPH + H(+)
- GlnA, Glutamine synthetase (COG0174; EC 6.3.1.2): PAP_RS01365 (WP_048164240.1, 440 aa)
  L-glutamate + NH4(+) + ATP = L-glutamine + ADP + phosphate + H(+)
- GltD, NADPH-dependent glutamate synthase small chain (COG0493; EC 1.4.1.13): PAP_RS00200 (WP_048163946.1, 480 aa), PAP_RS01515 (WP_048164272.1, 966 aa), PAP_RS03185 (WP_048164660.1, 351 aa)
  2 L-glutamate + NADP(+) = L-glutamine + 2-oxoglutarate + NADPH + H(+)
Not found in this genome: GltB1 (COG0067), GltB2 (COG0069), GltB3 (COG0070)
